MapMan bin: Carbohydrate metabolism > trehalose metabolism > trehalase
Species: Lolium perenne
Database: MapMan bin assignment (PLAZA 5.0)
Identifier: 3.3.3
Parent bin: Carbohydrate metabolism > trehalose metabolism

Genes assigned to this bin (1):
- V3.Lp_chr1_0G9994
